Bifidobacterium sp. KRGSERBCFTRI

Carbohydrate-active enzymes of this genome, by CAZy family (locus or protein name [GenBank protein]).
Taxonomy ID: 2985571
Lineage: cellular organisms; Bacteria; Bacillati; Actinomycetota; Actinomycetes; Bifidobacteriales; Bifidobacteriaceae; Bifidobacterium; unclassified Bifidobacterium
Glycoside Hydrolases (GH) in 73 proteins; GlycosylTransferases (GT) in 47 proteins; Carbohydrate Esterases (CE) in 5 proteins; Carbohydrate-Binding Modules (CBM) in 18 proteins

GH1
  OGI63_00510 [UYT25164.1]
  OGI63_02660 [UYT25552.1]
GH2
  OGI63_04045 [UYT25800.1]
  OGI63_02000 [UYT25433.1]
GH3
  OGI63_14215 [UYT25068.1]
  OGI63_11715 [UYT24610.1]
  OGI63_09715 [UYT24254.1]
  OGI63_11735 [UYT24614.1]
  OGI63_13670 [UYT24967.1]
  OGI63_06765 [UYT26293.1]
  OGI63_00940 [UYT25244.1]
GH5
  OGI63_11770 [UYT24621.1]
  OGI63_11760 [UYT24619.1]
GH5+CBM10
  OGI63_13215 [UYT24883.1]
GH8
  OGI63_03450 [UYT25691.1]
GH13
  OGI63_09215 (fragment) [UYT26466.1]
  OGI63_09225 (fragment) [UYT24164.1]
  OGI63_13245 [UYT24889.1]
  OGI63_00430 (GtfA) [UYT25150.1]
  OGI63_09355 [UYT24189.1]
  OGI63_13740 [UYT24980.1]
  OGI63_01470 (GtfA) [UYT25336.1]
  OGI63_06400 (fragment) [UYT26425.1]
  OGI63_13795 [UYT24991.1]
  OGI63_09220 (fragment) [UYT24163.1]
  OGI63_07775 [UYT23909.1]
  OGI63_06405 (fragment) [UYT26231.1]
GH13+CBM41+CBM41+CBM48+GH13
  OGI63_06395 (PulA) [UYT26230.1]
GH25
  OGI63_13505 [UYT24938.1]
  OGI63_13500 [UYT24937.1]
GH30
  OGI63_13060 [UYT24854.1]
  OGI63_11790 [UYT24625.1]
  OGI63_00005 [UYT25071.1]
GH32
  OGI63_12780 [UYT24804.1]
  OGI63_11490 [UYT24570.1]
  OGI63_10800 [UYT24449.1]
GH36
  OGI63_13805 [UYT24993.1]
  OGI63_13830 [UYT24995.1]
  OGI63_13605 [UYT24955.1]
GH38
  OGI63_11955 [UYT24655.1]
GH42
  OGI63_11805 [UYT24628.1]
  OGI63_00010 [UYT25072.1]
  OGI63_07875 (fragment) [UYT23927.1]
  OGI63_07870 (fragment) [UYT23926.1]
  OGI63_04080 [UYT25807.1]
GH43
  OGI63_02630 (fragment) [UYT25546.1]
  OGI63_04215 [UYT25829.1]
  OGI63_07935 [UYT23939.1]
  OGI63_02640 [UYT25548.1]
  OGI63_02665 (fragment) [UYT25553.1]
GH43+CBM91
  OGI63_03455 [UYT25692.1]
  OGI63_04255 [UYT25837.1]
  OGI63_07910 [UYT23934.1]
  OGI63_11765 [UYT24620.1]
  OGI63_04240 [UYT25834.1]
GH51
  OGI63_11775 [UYT24622.1]
  OGI63_00070 [UYT25082.1]
GH77
  OGI63_02535 (MalQ) [UYT25527.1]
  OGI63_13745 (MalQ) [UYT24981.1]
  OGI63_03495 (MalQ) [UYT25698.1]
GH94
  OGI63_07850 (fragment) [UYT23923.1]
  OGI63_13075 (fragment) [UYT24857.1]
GH120
  OGI63_03445 [UYT25690.1]
GH127
  OGI63_13775 [UYT24987.1]
GHnc
  OGI63_12905 (fragment) [UYT24826.1]
  OGI63_01165 [UYT25282.1]
  OGI63_12405 [UYT24735.1]
GT1
  OGI63_12560 (fragment) [UYT24764.1]
  OGI63_12555 (fragment) [UYT24763.1]
GT2
  OGI63_13480 [UYT24933.1]
  OGI63_12510 [UYT24755.1]
  OGI63_12565 [UYT24765.1]
  OGI63_12450 [UYT24744.1]
  OGI63_04125 [UYT25812.1]
  OGI63_13475 [UYT24932.1]
  OGI63_12425 [UYT24739.1]
  OGI63_12485 [UYT26510.1]
  OGI63_12325 [UYT24721.1]
  OGI63_08025 [UYT23957.1]
  OGI63_12570 [UYT24766.1]
  OGI63_12465 [UYT24747.1]
  OGI63_13495 [UYT24936.1]
  OGI63_04115 [UYT25810.1]
  OGI63_12460 [UYT24746.1]
  OGI63_12475 [UYT24749.1]
  OGI63_13545 [UYT24944.1]
  OGI63_08015 [UYT23955.1]
  OGI63_01640 [UYT25366.1]
GT4
  OGI63_06165 (GlgA) [UYT26188.1]
  OGI63_07365 [UYT23836.1]
  OGI63_08060 (PelF) [UYT23964.1]
  OGI63_09040 (GlgA) [UYT26463.1]
  OGI63_04705 [UYT25924.1]
  OGI63_08720 [UYT26458.1]
  OGI63_10090 [UYT24318.1]
GT5
  OGI63_00650 [UYT25189.1]
GT28
  OGI63_10585 (MurG) [UYT24408.1]
  OGI63_11240 [UYT24529.1]
GT35
  OGI63_01210 [UYT25290.1]
  OGI63_00120 [UYT25092.1]
GT39
  OGI63_13645 [UYT24963.1]
GT51
  OGI63_12835 [UYT24815.1]
  OGI63_00850 [UYT25227.1]
  OGI63_12340 [UYT24724.1]
  OGI63_02670 [UYT25554.1]
GT111
  OGI63_12480 [UYT24750.1]
GT119
  OGI63_01265 [UYT25301.1]
  OGI63_10590 [UYT24409.1]
  OGI63_11245 [UYT24530.1]
  OGI63_00175 [UYT25103.1]
GT127
  OGI63_12470 [UYT24748.1]
GTnc
  OGI63_12490 [UYT24751.1]
  OGI63_06660 [UYT26276.1]
  OGI63_09600 [UYT24234.1]
CE2
  OGI63_00505 [UYT25163.1]
CE4
  OGI63_00610 [UYT25181.1]
  OGI63_00375 [UYT25139.1]
CE20
  OGI63_07905 [UYT23933.1]
  OGI63_04245 [UYT25835.1]
CBM23
  OGI63_14040 (fragment) [UYT25035.1]
  OGI63_14045 [UYT25036.1]
CBM48+GH13
  OGI63_09475 (GlgX) [UYT26469.1]
  OGI63_02550 (GlgX) [UYT25530.1]
  OGI63_13720 [UYT24977.1]
  OGI63_06625 (GlgB) [UYT26270.1]
  OGI63_06540 (GlgX) [UYT26255.1]
  OGI63_09565 (GlgB) [UYT24227.1]
CBM50
  OGI63_11305 [UYT24539.1]
  OGI63_10650 [UYT24421.1]